Organism: Oropetium thomaeum
Source: MapMan bin assignment (PLAZA 5.0)

Genes assigned to this bin (3):
- Ot_Un168_gn40616
- Ot_Un136_gn40159
- Ot_Un3_gn40916

MapMan bin: RNA biosynthesis > organelle machinery > RNA polymerase activities > plastid-encoded RNA polymerase (PEP) complex > core components > core component RpoC1
Identifier: 15.6.1.2.1.3
Parent bin: RNA biosynthesis > organelle machinery > RNA polymerase activities > plastid-encoded RNA polymerase (PEP) complex > core components
